# RNA processing > messenger ribonucleoparticle (mRNP) export > TREX-2 mRNP trafficking complex

Organism: Chenopodium quinoa
Source: MapMan bin assignment (PLAZA 5.0)

RNA processing > messenger ribonucleoparticle (mRNP) export > TREX-2 mRNP trafficking complex > scaffold component GANP/SAC3 (7):
LOC110689802, LOC110696938, LOC110733050, LOC110684706, AUR62041643, LOC110734303, LOC110700623

RNA processing > messenger ribonucleoparticle (mRNP) export > TREX-2 mRNP trafficking complex > component PCID2/Thp1 (2):
- LOC110712931 (enhanced ethylene response protein 5-like)
- LOC110716922 (enhanced ethylene response protein 5-like)

RNA processing > messenger ribonucleoparticle (mRNP) export > TREX-2 mRNP trafficking complex > centrin component CEN1/2 (2):
AUR62000553, AUR62006905

RNA processing > messenger ribonucleoparticle (mRNP) export > TREX-2 mRNP trafficking complex > component DSS1/Sem1 (4):
- AUR62030984
- AUR62036487
- LOC110700049 (protein DSS1 HOMOLOG ON CHROMOSOME V-like)
- LOC110700411 (protein DELETION OF SUV3 SUPPRESSOR 1(I)-like)

Identifier: 16.10.2
Parent bin: RNA processing > messenger ribonucleoparticle (mRNP) export
Child terms with annotated genes: RNA processing > messenger ribonucleoparticle (mRNP) export > TREX-2 mRNP trafficking complex > scaffold component GANP/SAC3 (7); RNA processing > messenger ribonucleoparticle (mRNP) export > TREX-2 mRNP trafficking complex > component PCID2/Thp1 (2); RNA processing > messenger ribonucleoparticle (mRNP) export > TREX-2 mRNP trafficking complex > centrin component CEN1/2 (2); RNA processing > messenger ribonucleoparticle (mRNP) export > TREX-2 mRNP trafficking complex > component DSS1/Sem1 (4)
